Cell cycle > mitosis and meiosis > sister chromatid separation > spindle assembly checkpoint machinery > RAD9 checkpoint protein
Ostreococcus lucimarinus, MapMan bin assignment (Mercator4 X4, Ensembl Plants 39)

Identifier: 13.3.5.5.8
Parent bin: Cell cycle > mitosis and meiosis > sister chromatid separation > spindle assembly checkpoint machinery

Genes assigned to this bin (1):
- OSTLU_13605 (predicted protein)
